A KEGG organism pathway
Organism: Novosphingobium ginsenosidimutans (Prokaryotes > Bacteria > Alphaproteobacteria > Novosphingobium)
Projected from a reference pathway through KEGG orthologs, so not all of it need apply to this organism.

Reaction sequence 1:
1. Pyruvate => (S)-2-Acetolactate. (S)-2-Acetolactate + CO2 <=> 2 Pyruvate (R00226, EC 2.2.1.6). Catalysed by acetolactate synthase I/II/III large subunit: FRF71_12985, ilvB (FRF71_14225); acetolactate synthase I/III small subunit: ilvN (FRF71_14230).
2. (S)-2-Acetolactate <=> 3-Hydroxy-3-methyl-2-oxobutanoic acid (R05071, EC 1.1.1.86). Catalysed by ketol-acid reductoisomerase: ilvC (FRF71_14235).
3. 3-Hydroxy-3-methyl-2-oxobutanoic acid <=> (R)-2,3-Dihydroxy-3-methylbutanoate. (R)-2,3-Dihydroxy-3-methylbutanoate + NADP+ <=> 3-Hydroxy-3-methyl-2-oxobutanoic acid + NADPH + H+ (R04440, EC 1.1.1.86). Catalysed by ketol-acid reductoisomerase: ilvC.
* Alternative to steps 2-3: (S)-2-Acetolactate => (R)-2,3-Dihydroxy-3-methylbutanoate. (R)-2,3-Dihydroxy-3-methylbutanoate + NADP+ <=> (S)-2-Acetolactate + NADPH + H+ (R04439, EC 1.1.1.86). Catalysed by ketol-acid reductoisomerase: ilvC.
4. (R)-2,3-Dihydroxy-3-methylbutanoate => 3-Methyl-2-oxobutanoic acid. (R)-2,3-Dihydroxy-3-methylbutanoate <=> 3-Methyl-2-oxobutanoic acid + H2O (R04441, EC 4.2.1.9). Catalysed by dihydroxy-acid dehydratase: ilvD (FRF71_00380).
5. 3-Methyl-2-oxobutanoic acid => L-Valine. L-Valine + 2-Oxoglutarate <=> 3-Methyl-2-oxobutanoic acid + L-Glutamate (R01214, EC 2.6.1.42). Catalysed by branched-chain amino acid aminotransferase: FRF71_00260, FRF71_01050.
6. New starting compound: 2-Oxobutanoate => (S)-2-Aceto-2-hydroxybutanoate. Pyruvate + 2-Oxobutanoate <=> (S)-2-Aceto-2-hydroxybutanoate + CO2 (R08648, EC 2.2.1.6). Catalysed by acetolactate synthase I/II/III large subunit: FRF71_12985, ilvB; acetolactate synthase I/III small subunit: ilvN.
7. (S)-2-Aceto-2-hydroxybutanoate <=> (R)-3-Hydroxy-3-methyl-2-oxopentanoate (R05069, EC 1.1.1.86). Catalysed by ketol-acid reductoisomerase: ilvC.
8. (R)-3-Hydroxy-3-methyl-2-oxopentanoate <=> (R)-2,3-Dihydroxy-3-methylpentanoate. (R)-2,3-Dihydroxy-3-methylpentanoate + NADP+ <=> (R)-3-Hydroxy-3-methyl-2-oxopentanoate + NADPH + H+ (R05068, EC 1.1.1.86). Catalysed by ketol-acid reductoisomerase: ilvC.
9. (R)-2,3-Dihydroxy-3-methylpentanoate => (S)-3-Methyl-2-oxopentanoic acid. (R)-2,3-Dihydroxy-3-methylpentanoate <=> (S)-3-Methyl-2-oxopentanoic acid + H2O (R05070, EC 4.2.1.9). Catalysed by dihydroxy-acid dehydratase: ilvD.
10. (S)-3-Methyl-2-oxopentanoic acid => L-Isoleucine. L-Isoleucine + 2-Oxoglutarate <=> (S)-3-Methyl-2-oxopentanoic acid + L-Glutamate (R02199, EC 2.6.1.42). Catalysed by branched-chain amino acid aminotransferase: FRF71_00260, FRF71_01050.

Reaction sequence 2:
1. 3-Methyl-2-oxobutanoic acid + Acetyl-CoA => alpha-Isopropylmalate. alpha-Isopropylmalate + CoA <=> Acetyl-CoA + 3-Methyl-2-oxobutanoic acid + H2O (R01213, EC 2.3.3.13). Catalysed by 2-isopropylmalate synthase: leuA (FRF71_14400).
2. alpha-Isopropylmalate <=> (2R,3S)-3-Isopropylmalate. alpha-Isopropylmalate <=> 2-Isopropylmaleate + H2O (R03968, EC 4.2.1.33). Catalysed by 3-isopropylmalate/(R)-2-methylmalate dehydratase large subunit: leuC (FRF71_09835), FRF71_10770; 3-isopropylmalate/(R)-2-methylmalate dehydratase small subunit: leuD (FRF71_09825), leuD (FRF71_10765). Then: (2R,3S)-3-Isopropylmalate <=> 2-Isopropylmaleate + H2O (R04001, EC 4.2.1.33). Catalysed by 3-isopropylmalate/(R)-2-methylmalate dehydratase large subunit: leuC, FRF71_10770; 3-isopropylmalate/(R)-2-methylmalate dehydratase small subunit: leuD.
3. (2R,3S)-3-Isopropylmalate => 4-Methyl-2-oxopentanoate. (2R,3S)-3-Isopropylmalate + NAD+ <=> (2S)-2-Isopropyl-3-oxosuccinate + NADH + H+ (R04426, EC 1.1.1.85). Catalysed by 3-isopropylmalate dehydrogenase: leuB (FRF71_01020). Then: 4-Methyl-2-oxopentanoate + CO2 <=> (2S)-2-Isopropyl-3-oxosuccinate (R01652). Non-enzymatic.

Reaction sequence 3 (genes listed for only part of it):
1. Pyruvate => (R)-2-Methylmalate. Reaction R07399. No gene is listed for this step.
2. (R)-2-Methylmalate => 2-Methylmaleate. (R)-2-Methylmalate <=> 2-Methylmaleate + H2O (R03896, EC 4.2.1.35). Catalysed by 3-isopropylmalate/(R)-2-methylmalate dehydratase large subunit: leuC, FRF71_10770; 3-isopropylmalate/(R)-2-methylmalate dehydratase small subunit: leuD.
3. 2-Methylmaleate => D-erythro-3-Methylmalate. 2-Methylmaleate + H2O <=> D-erythro-3-Methylmalate (R03898, EC 4.2.1.35). Catalysed by 3-isopropylmalate/(R)-2-methylmalate dehydratase large subunit: leuC, FRF71_10770; 3-isopropylmalate/(R)-2-methylmalate dehydratase small subunit: leuD.
4. D-erythro-3-Methylmalate => 2-Oxobutanoate. 2-Oxobutanoate + CO2 + NADH + H+ <=> D-erythro-3-Methylmalate + NAD+ (R00994, EC 1.1.1.85). Catalysed by 3-isopropylmalate dehydrogenase: leuB.

Further reactions:
* L-Threonine => 2-Oxobutanoate. L-Threonine <=> 2-Oxobutanoate + Ammonia (R00996, EC 4.3.1.19). Catalysed by threonine dehydratase: FRF71_01540, FRF71_11280.
* 3-Methyl-2-oxobutanoic acid => L-Valine. L-Valine + H2O + NAD+ <=> 3-Methyl-2-oxobutanoic acid + Ammonia + NADH + H+ (R01434, EC 1.4.1.9). Catalysed by leucine dehydrogenase: FRF71_11725.
* (S)-3-Methyl-2-oxopentanoic acid => L-Isoleucine. L-Isoleucine + NAD+ + H2O <=> (S)-3-Methyl-2-oxopentanoic acid + Ammonia + NADH + H+ (R02196, EC 1.4.1.9). Catalysed by leucine dehydrogenase: FRF71_11725.
* L-Leucine <=> 4-Methyl-2-oxopentanoate. L-Leucine + H2O + NAD+ <=> 4-Methyl-2-oxopentanoate + Ammonia + NADH + H+ (R01088, EC 1.4.1.9). Catalysed by leucine dehydrogenase: FRF71_11725.
* L-Leucine <=> 4-Methyl-2-oxopentanoate. L-Leucine + 2-Oxoglutarate <=> 4-Methyl-2-oxopentanoate + L-Glutamate (R01090, EC 2.6.1.42). Catalysed by branched-chain amino acid aminotransferase: FRF71_00260, FRF71_01050.

The pathway described above: Valine, leucine and isoleucine biosynthesis - Novosphingobium ginsenosidimutans
KEGG pathway ngf00290
Class: Metabolism > Amino acid metabolism

Modules complete in this genome:
* Valine/isoleucine biosynthesis, pyruvate => valine / 2-oxobutanoate => isoleucine (M00019)
* Isoleucine biosynthesis, threonine => 2-oxobutanoate => isoleucine (M00570)
* Leucine biosynthesis, 2-oxoisovalerate => 2-oxoisocaproate (M00432)
